A KEGG organism pathway
Organism: Caldicellulosiruptor changbaiensis (Prokaryotes > Bacteria > other Bacillota > Caldicellulosiruptor)
Derived from the reference map by orthology, which does not show that the pathway is active here.

Interactions and regulation (reference wiring, genes placed by orthology):
- Key: -> activation, -| inhibition, => induced expression, =| repressed expression, --- binding, -+- dissociation, ..> indirect effect, -/- lost interaction, ... state change.
- ELD05_03415 [cheA]/ELD05_09050 [cheA] -> ELD05_03365 [cheY]/ELD05_09055 [cheY]/ELD05_12780 [cheY]; cheB (phosphorylation)
- cheB -> ELD05_01920 [mcp] group (ELD05_01920 [mcp], ELD05_04530 [mcp], ELD05_08535 [mcp], ELD05_13040 [mcp], ELD05_13185 [mcp], ELD05_13775 [mcp]) (demethylation, inhibition)
- ELD05_01920 [mcp] group -> the complex of ELD05_03420 [cheW]/ELD05_03650 [cheW]/ELD05_04525 [cheW] + ELD05_03415 [cheA]/ELD05_09050 [cheA]
- ELD05_03365 [cheY]/ELD05_09055 [cheY]/ELD05_12780 [cheY] ..> the complex of fliY + fliM + fliG
- ELD05_03365 [cheY]/ELD05_09055 [cheY]/ELD05_12780 [cheY] -+- ELD05_03425 [cheC]
- ELD05_03425 [cheC] --- ELD05_03430 [cheD]
- ELD05_03430 [cheD] -> ELD05_01920 [mcp] group
- the complex of fliY + fliM + fliG ..> the complex of ELD05_08815 [motA] + ELD05_08810 [motB]
- ELD05_09995 [cheR] -> ELD05_01920 [mcp] group (methylation, inhibition)
- ELD05_03490 [cheX] -| ELD05_03365 [cheY]/ELD05_09055 [cheY]/ELD05_12780 [cheY] (dephosphorylation)
- fliY -| ELD05_03365 [cheY]/ELD05_09055 [cheY]/ELD05_12780 [cheY] (dephosphorylation)
- D-Galactose -> mglB

Genes:
- ELD05_01920: chemotaxis protein [K03406]
- ELD05_04530: HAMP domain-containing protein [K03406]
- ELD05_08535: methyl-accepting chemotaxis protein [K03406]
- ELD05_13040: methyl-accepting chemotaxis protein [K03406]
- ELD05_13185: methyl-accepting chemotaxis protein [K03406]
- ELD05_13775: methyl-accepting chemotaxis protein [K03406]
- mglB (ELD05_13280): galactose/glucose ABC transporter substrate-binding protein MglB [K10540]
- ELD05_03415: chemotaxis protein CheA [K03407; EC 2.7.13.3]
- ELD05_09050: chemotaxis protein CheA [K03407; EC 2.7.13.3]
- ELD05_03420: chemotaxis protein CheW [K03408]
- ELD05_03650: purine-binding chemotaxis protein CheW [K03408]
- ELD05_04525: purine-binding chemotaxis protein CheW [K03408]
- ELD05_03365: response regulator [K03413]
- ELD05_09055: response regulator [K03413]
- ELD05_12780: response regulator [K03413]
- ELD05_03425: chemotaxis protein CheC [K03410]
- ELD05_03490: chemotaxis protein CheX [K03409]
- cheB (ELD05_00895): chemotaxis-specific protein-glutamate methyltransferase CheB [K03412; EC 3.1.1.61, 3.5.1.44]
- cheB (ELD05_10145): chemotaxis-specific protein-glutamate methyltransferase CheB [K03412; EC 3.1.1.61, 3.5.1.44]
- ELD05_03430: chemotaxis protein CheD [K03411; EC 3.5.1.44]
- ELD05_09995: protein-glutamate O-methyltransferase CheR [K00575; EC 2.1.1.80]
- fliG (ELD05_03300): flagellar motor switch protein FliG [K02410]
- fliM (ELD05_03355): flagellar motor switch protein FliM [K02416]
- fliY (ELD05_03360): flagellar motor switch phosphatase FliY [K02417]
- ELD05_08815: flagellar motor protein [K02556]
- ELD05_08810: flagellar motor protein MotB [K02557]

This pathway is Bacterial chemotaxis - Caldicellulosiruptor changbaiensis.
KEGG pathway ccha02030
Class: Cellular Processes > Cell motility
